One subsystem of AGORA2 Synergistes jonesii 78 1, a genome-scale metabolic model of Synergistes jonesii 78 1, version 2.01: 12 reactions and 31 genes.

1. acetaldehyde dehydrogenase (acetylating), EC 1.2.1.10
   Acetaldehyde + CoA + NAD+ <-> Acetyl-CoA + H+ + NADH  (cytosol)
   Genes: EH55_RS04100 or EH55_RS12665

2. Acetyl-CoA:carbon-dioxide ligase (ADP-forming), EC 6.4.1.2
   Acetyl-CoA + Carboxybiotin-carboxyl-carrier protein -> Holocarboxylase (biotin covalent bound to Lys residue of apoC) + Malonyl-CoA  (cytosol)
   Genes: (EH55_RS00960 or EH55_RS10750) and (EH55_RS10750 or EH55_RS00960)

3. Pyruvate-flavodoxin oxidoreductase (EC 1.2.7.-), EC 1.2.7.1
   Acetyl-CoA + CO2 + Reduced ferredoxin <-> CoA + Oxidized ferredoxin + H+ + Pyruvate  (cytosol)
   Genes: EH55_RS00570 or EH55_RS00585 or porA or EH55_RS00575 or (nifJ or nifJ)

4. pyruvate formate lyase, EC 2.3.1.54
   CoA + Pyruvate -> Acetyl-CoA + Formate  (cytosol)
   Genes: (EH55_RS08000 or EH55_RS03795 or hypD or EH55_RS03790 or EH55_RS11720 or EH55_RS02190) or (EH55_RS02195 or EH55_RS11715 or EH55_RS00550 or EH55_RS07995 or EH55_RS03800 or EH55_RS03785)

5. phosphotransacetylase, EC 2.3.1.8
   Acetyl-CoA + phosphate <-> Acetyl phosphate + CoA  (cytosol)

6. acetate kinase, EC 2.7.2.1
   Acetate + ATP <-> Acetyl phosphate + ADP  (cytosol)
   Genes: EH55_RS09365

7. alcohol dehydrogenase (glycerol), EC 1.1.1.1
   D-Glyceraldehyde + H+ + NADH <-> Glycerol + NAD+  (cytosol)
   Genes: EH55_RS07120 or EH55_RS12665 or EH55_RS10530 or EH55_RS00530 or EH55_RS04150

8. alcohol dehydrogenase (butanol), EC 1.1.1.-
   butanol + NAD+ <-> Butanal + H+ + NADH  (cytosol)
   Genes: unknown gene and EH55_RS10900

9. Lactaldehyde Dehydrogenase, EC 1.2.1.22
   H2O + (S)-lactaldehyde + NAD+ -> 2 H+ + L-lactate + NADH  (cytosol)
   Genes: EH55_RS10550

10. Malic Enzyme (NADP), EC 1.1.1.40
   L-malate + NADP+ -> CO2 + NADPH + Pyruvate  (cytosol)
   Genes: EH55_RS08355

11. Hydroxyacylglutathione Hydrolase, EC 3.1.2.6
   H2O + (R)-S-lactoylglutathionate(1-) -> Reduced glutathione + H+ + D-lactate  (cytosol)
   Genes: EH55_RS05455

12. Lactoylglutathione Lyase, EC 4.4.1.5
   Reduced glutathione + methylglyoxal -> (R)-S-lactoylglutathionate(1-)  (cytosol)
   Genes: EH55_RS00410

Genes: EH55_RS04100, EH55_RS12665, EH55_RS00960, EH55_RS10750, EH55_RS09365, EH55_RS07120, EH55_RS10530, EH55_RS00530, EH55_RS04150, EH55_RS10900, EH55_RS05455, EH55_RS10550, EH55_RS00410, EH55_RS08355, EH55_RS08000, EH55_RS03795, hypD, EH55_RS03790, EH55_RS11720, EH55_RS02190, EH55_RS02195, EH55_RS11715, EH55_RS00550, EH55_RS07995, EH55_RS03800, EH55_RS03785, EH55_RS00570, EH55_RS00585, porA, EH55_RS00575, nifJ

Subsystem: Pyruvate metabolism